Organism: Pelagerythrobacter aerophilus. Proteins placed by automatic annotation (unreviewed entries).

Sub-pathway: 5-phospho-alpha-D-ribose 1-diphosphate from D-ribose 5-phosphate (route I)
Step 1 of 1: ribose-phosphate diphosphokinase (EC 2.7.6.1). Genes: prs (D2V04_10515, A0A418NGR9)
  D-ribose 5-phosphate + ATP = 5-phospho-alpha-D-ribose 1-diphosphate + AMP + H(+) [RHEA:15609]

Pathway: 5-phospho-alpha-D-ribose 1-diphosphate biosynthesis (metabolic intermediate biosynthesis) in Pelagerythrobacter aerophilus.
